Organism: Phocaeicola coprophilus DSM 18228 = JCM 13818. Proteins placed by automatic annotation (unreviewed entries).

Member: dTDP-4-dehydrorhamnose 3,5-epimerase (EC 5.1.3.13). Genes: rfbC (BACCOPRO_00502, S0F551)
  dTDP-4-dehydro-6-deoxy-alpha-D-glucose = dTDP-4-dehydro-beta-L-rhamnose [RHEA:16969]
Member: dTDP-4-dehydrorhamnose reductase (EC 1.1.1.133). Genes: rfbD (BACCOPRO_03264, S0FEJ1)
  dTDP-beta-L-rhamnose + NADP(+) = dTDP-4-dehydro-beta-L-rhamnose + NADPH + H(+) [RHEA:21796]

Pathway: dTDP-L-rhamnose biosynthesis (carbohydrate biosynthesis) in Phocaeicola coprophilus DSM 18228 = JCM 13818.
